# RNA biosynthesis > transcriptional regulation > transcriptional co-regulator (Pirin)

Organism: Capsicum annuum
Source: MapMan bin assignment (PLAZA 5.0)

Genes assigned to this bin (6):
CAN.G39.26, CAN.G710.31, CAN.G710.35, CAN.G951.3, CAN.G337.38, CAN.G710.33

Identifier: 15.5.54
Parent bin: RNA biosynthesis > transcriptional regulation
